Carbohydrate-active enzymes of one genome, by CAZy family (locus or protein name [GenBank protein]).
Glycoside Hydrolases (GH) in 45 proteins; GlycosylTransferases (GT) in 38 proteins; Carbohydrate Esterases (CE) in 3 proteins; Auxiliary Activitys (AA) in 2 proteins; Carbohydrate-Binding Modules (CBM) in 20 proteins

GH1
  K10K4_47930 (BglB) [ARP31648.1]
GH2
  K10K4_46290 (CsxA) [ARP31485.1]
GH3
  K10K4_18750 (BglX) [ARP28871.1]
  K10K4_05130 (NagZ) [ARP27553.1]
GH4
  K10K4_44040 (PagL) [ARP31260.1]
  K10K4_27370 (LicH) [ARP29691.1]
GH8
  K10K4_08010 (BcsZ) [ARP27811.1]
GH9
  K10K4_25640 [ARP29548.1]
GH13
  K10K4_40040 (AmyS) [ARP30876.1]
  K10K4_00090 (Mals_1) [ARP27061.1]
  K10K4_36590 (TaM) [ARP30536.1]
  K10K4_33910 (Mals_2) [ARP30268.1]
  K10K4_33710 (NplT) [ARP30248.1]
  K10K4_06860 (TreA) [ARP27718.1]
  K10K4_34160 [ARP30293.1]
GH18+CBM5
  K10K4_49050 (ChiA) [ARP31753.1]
GH19
  K10K4_47840 [ARP31639.1]
  K10K4_44210 [ARP31277.1]
GH20
  K10K4_25660 [ARP29550.1]
  K10K4_36930 [ARP30570.1]
  K10K4_07490 (ChB) [ARP27760.1]
GH23
  K10K4_05190 [ARP27559.1]
  K10K4_05240 [ARP27564.1]
  K10K4_27110 [ARP29685.1]
  K10K4_06410 [ARP27673.1]
  K10K4_47140 [ARP31570.1]
GH23+CBM50+CBM50+CBM50
  K10K4_23500 (MltD) [ARP29338.1]
GH32
  K10K4_45800 (ScrB) [ARP31436.1]
GH36
  K10K4_11340 (RafA) [ARP28134.1]
GH73
  K10K4_07750 (Flgj_1) [ARP27785.1]
GH77
  K10K4_33880 (MalQ) [ARP30265.1]
GH94
  K10K4_25670 (ChbP) [ARP29551.1]
GH102
  K10K4_24600 (MltA) [ARP29448.1]
GH103
  K10K4_08700 (MltB) [ARP27880.1]
GHnc
  K10K4_26140 [ARP29598.1]
  K10K4_15660 [ARP28564.1]
  K10K4_20760 [ARP29068.1]
  K10K4_06950 (RlpA) [ARP27727.1]
GT1
  K10K4_03520 [ARP27393.1]
GT2
  K10K4_01760 (SunS) [ARP27217.1]
  K10K4_08850 [ARP27894.1]
  K10K4_02190 (TuaG) [ARP27260.1]
  K10K4_01750 (HyaD) [ARP27216.1]
  K10K4_07990 (BcsA) [ARP27809.1]
  K10K4_20150 [ARP29007.1]
  K10K4_02180 (EpsJ) [ARP27259.1]
  K10K4_15010 (Icaa_1) [ARP28499.1]
  K10K4_01850 [ARP27226.1]
  K10K4_22970 (Icaa_2) [ARP29287.1]
GT4
  K10K4_35970 (KanF) [ARP30474.1]
  K10K4_15070 (Gtf1) [ARP28505.1]
  K10K4_15090 (NeoD) [ARP28507.1]
  K10K4_02090 (Pglj_2) [ARP27250.1]
  K10K4_15080 (RfaG) [ARP28506.1]
  K10K4_35940 [ARP30471.1]
  K10K4_02070 (Pglj_1) [ARP27248.1]
  K10K4_15020 (Epsf_2) [ARP28500.1]
  K10K4_02100 (TuaC) [ARP27251.1]
GT5
  K10K4_10130 (GlgA) [ARP28016.1]
GT9
  K10K4_01910 (RfaF) [ARP27232.1]
  K10K4_01770 (RfaQ) [ARP27218.1]
GT19
  K10K4_23590 (LpxB) [ARP29347.1]
GT25
  K10K4_01940 [ARP27235.1]
  K10K4_01920 [ARP27233.1]
GT28
  K10K4_04300 (MurG) [ARP27470.1]
GT30
  K10K4_01900 (WaaA) [ARP27231.1]
GT35
  K10K4_33870 (Malp_1) [ARP30264.1]
GT51
  K10K4_33900 (Pona1) [ARP30267.1]
  K10K4_25770 (MrcB) [ARP29561.1]
  K10K4_29040 (MrcA) [ARP29831.1]
GT119
  K10K4_04290 (FtsW) [ARP27469.1]
  K10K4_49410 (Mrdb_2) [ARP31789.1]
  K10K4_06960 (Mrdb_1) [ARP27728.1]
GT121
  K10K4_01950 [ARP27236.1]
  K10K4_15050 [ARP28503.1]
GTnc
  K10K4_15040 (TuaH) [ARP28502.1]
CE4+CBM12+CBM12
  K10K4_27410 (DeaA) [ARP29695.1]
CE9
  K10K4_08240 (NagA) [ARP27834.1]
CE11
  K10K4_04350 [ARP27475.1]
AA10+CBM5
  K10K4_48820 (Gbpa_2) [ARP31730.1]
AA10+CBM73
  K10K4_34090 (Gbpa_1) [ARP30286.1]
CBM5
  K10K4_16740 [ARP28672.1]
CBM5+CBM73+GH18
  K10K4_23970 (ChiD) [ARP29385.1]
CBM5+GH18+CBM5
  K10K4_42040 [ARP31061.1]
CBM5+GH19
  K10K4_06060 [ARP27639.1]
CBM34+GH13
  K10K4_21050 (MalZ) [ARP29097.1]
CBM41+CBM48+GH13
  K10K4_33730 (PulA) [ARP30250.1]
CBM48+GH13
  K10K4_33670 (GlgX) [ARP30244.1]
  K10K4_33890 (GlgB) [ARP30266.1]
CBM50
  K10K4_26400 (NlpD) [ARP29614.1]
  K10K4_32080 [ARP30085.1]
  K10K4_38220 (Mepm_5) [ARP30698.1]
CBM50+CBM50+CBM50
  K10K4_29680 (AmiB) [ARP29895.1]
CBM69
  K10K4_33700 [ARP30247.1]

The entry described above is Vibrio alginolyticus K10K4.